5-phospho-alpha-D-ribose 1-diphosphate biosynthesis in Salipiger pallidus

Class: Metabolic intermediate biosynthesis. Proteins placed by automatic annotation (unreviewed entries).

Sub-pathway: 5-phospho-alpha-D-ribose 1-diphosphate from D-ribose 5-phosphate (route I)
Step 1 of 1: ribose-phosphate diphosphokinase (EC 2.7.6.1). Genes: prsA (GCM10011415_14200, A0A8J2ZIF8)
  D-ribose 5-phosphate + ATP = 5-phospho-alpha-D-ribose 1-diphosphate + AMP + H(+) [RHEA:15609]

Sub-pathway: 5-phospho-alpha-D-ribose 1-diphosphate from D-ribose 5-phosphate (route II)
Step 3 of 3: ribose 1,5-bisphosphate phosphokinase (EC 2.7.4.23). Genes: phnN (GCM10011415_05560, A0A8J3EF38)
  alpha-D-ribose 1,5-bisphosphate + ATP = 5-phospho-alpha-D-ribose 1-diphosphate + ADP [RHEA:20109]

Not placed at a step:
Member: phosphopentomutase (EC 5.4.2.7). Genes: deoB (GCM10011415_35030, A0A8J2ZMY5)
  alpha-D-ribose 1-phosphate = D-ribose 5-phosphate [RHEA:18793]
  2-deoxy-alpha-D-ribose 1-phosphate = 2-deoxy-D-ribose 5-phosphate [RHEA:27658]
